Multi-process regulation > phosphatidylinositol and inositol phosphate system > biosynthesis > phosphatidylinositol kinase activities > phosphatidylinositol 4-kinase complex > catalytic component PI4K-alpha
Lotus japonicus, MapMan bin assignment (MapMan store resource 543)

Identifier: 27.6.1.4.3.1
Parent bin: Multi-process regulation > phosphatidylinositol and inositol phosphate system > biosynthesis > phosphatidylinositol kinase activities > phosphatidylinositol 4-kinase complex

Genes assigned to this bin (1):
- lotjagi1g1v0570200
